AGORA2 Propionibacterium jensenii DSM 20535: NAD metabolism
Organism: Propionibacterium jensenii DSM 20535
18 reactions and 15 genes.
Reactions are grouped by the subsystem they have in other AGORA2 strains.

1. L-aspartate oxidase, EC 1.4.3.16
   L-aspartate + H2O + O2 => Hydrogen peroxide + Ammonium + Oxaloacetate  (cytoplasm)
   Genes: g.207245.CDS.2566

2. L-aspartate oxidase, EC 1.4.3.16
   L-aspartate + O2 => Hydrogen peroxide + H+ + Iminoaspartate  (cytoplasm)
   Genes: g.207245.CDS.2566

3. quinolinate synthase, EC 4.1.99.-
   Dihydroxyacetone phosphate + Iminoaspartate => 2 H2O + phosphate + quinolinate(2-)  (cytoplasm)
   Genes: g.207245.CDS.2536

4. Nicotinate-Nucleotide Diphosphorylase (Carboxylating), EC 2.4.2.19
   2 H+ + 5-Phospho-alpha-D-ribose 1-diphosphate + quinolinate(2-) => CO2 + Nicotinate D-ribonucleotide + Diphosphate  (cytoplasm)
   Genes: g.207245.CDS.2452

5. Nicotinate-Nucleotide Adenylyltransferase, EC 2.7.7.1, 2.7.7.18
   ATP + H+ + Nicotinate D-ribonucleotide => Deamino-NAD+ + Diphosphate  (cytoplasm)
   Genes: g.207245.CDS.1312 or g.207245.CDS.1312

6. NAD synthase (nh3), EC 6.3.1.5, 6.3.5.1
   ATP + Deamino-NAD+ + Ammonium => AMP + H+ + NAD+ + Diphosphate  (cytoplasm)
   Genes: g.207245.CDS.1054 or g.207245.CDS.316

7. NAD Synthase (Glutamine-Hydrolysing), EC 6.3.5.1
   ATP + Deamino-NAD+ + L-glutamine + H2O => AMP + L-glutamate + H+ + NAD+ + Diphosphate  (cytoplasm)
   Genes: g.207245.CDS.1054

8. Nicotinate-nucleotide dimethylbenzimidazole phosphoribosyltransferase, EC 2.4.2.21
   5,6-Dimethylbenzimidazole + Nicotinate D-ribonucleotide => N1-(5-Phospho-alpha-D-ribosyl)-5,6-dimethylbenzimidazole + H+ + Nicotinate  (cytoplasm)
   Genes: g.207245.CDS.95

9. NAPRTase, EC 2.4.2.11
   H+ + Nicotinate + 5-Phospho-alpha-D-ribose 1-diphosphate => Nicotinate D-ribonucleotide + Diphosphate  (cytoplasm)
   Genes: g.207245.CDS.1354

10. nucleotide phosphatase, EC 2.4.2.1
   H+ + Nicotinate + alpha-D-Ribose 1-phosphate <=> Nicotinate D-ribonucleoside + phosphate  (cytoplasm)
   Genes: g.207245.CDS.1733

11. NAD Kinase, EC 2.7.1.23
   ATP + NAD+ => ADP + H+ + NADP+  (cytoplasm)
   Genes: g.207245.CDS.2114

12. NAD kinase (dTTP), EC 2.7.1.23
   dTTP + NAD+ => dTDP + H+ + NADP+  (cytoplasm)
   Genes: g.207245.CDS.2114

13. nicotinamide-nucleotide adenylyltransferase, EC 2.7.7.1, 2.7.7.18
   ATP + H+ + NMN => NAD+ + Diphosphate  (cytoplasm)
   Genes: g.207245.CDS.608 or g.207245.CDS.1312

14. NMN phosphatase, EC 3.1.3.2
   ADP + H+ + NMN => ATP + N-Ribosylnicotinamide  (cytoplasm)
   Genes: g.207245.CDS.608 or g.207245.CDS.283

15. Purine-Nucleoside Phosphorylase, EC 2.4.2.-, 2.4.2.1
   phosphate + N-Ribosylnicotinamide <=> H+ + Nicotinamide + alpha-D-Ribose 1-phosphate  (cytoplasm)
   Genes: g.207245.CDS.1733

16. nicotinamidase, EC 3.5.1.19
   H2O + Nicotinamide => Nicotinate + Ammonium  (cytoplasm)
   Genes: g.207245.CDS.430

17. NAD(P) transhydrogenase (B-specific), EC 1.6.1.1
   NAD+ + NADPH <=> NADH + NADP+  (cytoplasm)
   Genes: g.207245.CDS.1656 or g.207245.CDS.1564

18. NAD(P) transhydrogenase, EC 1.6.1.1
   2 H+ [extracellular] + NADH [cytoplasm] + NADP+ [cytoplasm] => 2 H+ [cytoplasm] + NAD+ [cytoplasm] + NADPH [cytoplasm]
   Genes: g.207245.CDS.1564 and g.207245.CDS.1656

Genes: g.207245.CDS.2566, g.207245.CDS.2114, g.207245.CDS.1054, g.207245.CDS.316, g.207245.CDS.1354, g.207245.CDS.608, g.207245.CDS.1312, g.207245.CDS.283, g.207245.CDS.430, g.207245.CDS.95, g.207245.CDS.2452, g.207245.CDS.1733, g.207245.CDS.2536, g.207245.CDS.1656, g.207245.CDS.1564